Organism: Oryza sativa Japonica Group
Source: MapMan bin assignment (MapMan store resource 541)

Genes assigned to this bin (1):
- LOC4323863 (ubiquitin carboxyl-terminal hydrolase 14)

MapMan bin: Protein homeostasis > ubiquitin-proteasome system > N-degron pathways > Pro/N-degron pathway > GID ubiquitination complex > deubiquitinase component (GID6/UBP14)
Identifier: 19.2.1.3.1.6
Parent bin: Protein homeostasis > ubiquitin-proteasome system > N-degron pathways > Pro/N-degron pathway > GID ubiquitination complex
